Protein homeostasis > ubiquitin-proteasome system > N-degron pathways > Pro/N-degron pathway > GID ubiquitination complex > component RanBPM/GID1
Brassica napus, MapMan bin assignment (PLAZA 5.0)

Identifier: 19.2.1.3.1.1
Parent bin: Protein homeostasis > ubiquitin-proteasome system > N-degron pathways > Pro/N-degron pathway > GID ubiquitination complex

Genes assigned to this bin (8):
- C03p34490
- A03p28530
- A05p23780
- A09p31780
- A03p28510
- C06p11170
- C03p34460
- C05p37240
